(R)-pantothenate biosynthesis in Pseudoalteromonas luteoviolacea DSM 6061

Class: Cofactor biosynthesis. Proteins placed by automatic annotation (unreviewed entries).

Sub-pathway: (R)-pantoate from 3-methyl-2-oxobutanoate
Step 1 of 2: 3-methyl-2-oxobutanoate hydroxymethyltransferase (EC 2.1.2.11). Genes: panB (N475_06395, A0A162ACD7)
  (6R)-5,10-methylene-5,6,7,8-tetrahydrofolate + 3-methyl-2-oxobutanoate + H2O = 2-dehydropantoate + (6S)-5,6,7,8-tetrahydrofolate [RHEA:11824]
Step 2 of 2: 2-dehydropantoate 2-reductase (EC 1.1.1.169). Genes: N475_11860 (A0A162A041)
  (R)-pantoate + NADP(+) = 2-dehydropantoate + NADPH + H(+) [RHEA:16233]

Sub-pathway: (R)-pantothenate from (R)-pantoate and beta-alanine
Step 1 of 1: pantoate--beta-alanine ligase (AMP-forming) (EC 6.3.2.1). Genes: panC (N475_06400, A0A167CCP6)
  (R)-pantoate + beta-alanine + ATP = (R)-pantothenate + AMP + diphosphate + H(+) [RHEA:10912]
